Nitrate reduction (assimilation) in Micromonospora jinlongensis

Class: Nitrogen metabolism. Proteins placed by automatic annotation (unreviewed entries).

Member: assimilatory sulfite reductase (ferredoxin) (EC 1.8.7.1). Genes: HNR22_003143 (A0A7Y9X1C8)
  hydrogen sulfide + 6 oxidized [2Fe-2S]-[ferredoxin] + 3 H2O = sulfite + 6 reduced [2Fe-2S]-[ferredoxin] + 7 H(+) [RHEA:23132]
